One subsystem of EMBL GEMs Pseudothermotoga hypogea DSM 11164 NBRC 106472, a genome-scale metabolic model of Pseudothermotoga hypogea DSM 11164 NBRC 106472: 3 reactions and 3 genes.
The model file names no subsystems; reactions are grouped by the subsystem or pathway that their identifiers have in BiGG, VMH, KEGG or MetaCyc, so a group may be only a fragment of its pathway.

1. Malic enzyme (NAD), EC 1.1.1.39
   L-Malate + NAD+ → CO2 + NADH + Pyruvate  (cytosol)
   Genes: WP_031504214.1

2. Malic enzyme (NADP), EC 1.1.1.40
   L-Malate + NADP+ → CO2 + NADPH + Pyruvate  (cytosol)
   Genes: WP_031504214.1

3. Inorganic diphosphatase, EC 3.6.1.1
   H2O + Diphosphate → H+ + 2 Phosphate  (cytosol)
   Genes: WP_038059552.1 or WP_096325218.1

Subsystem: Anaplerotic Reactions